EMBL GEMs Zymobacter palmae DSM 10491: Methionine Metabolism
Organism: Zymobacter palmae DSM 10491
18 reactions and 14 genes.
The model file names no subsystems; reactions are grouped by the subsystem or pathway that their identifiers have in BiGG, VMH, KEGG or MetaCyc, so a group may be only a fragment of its pathway.

1. Homoserine O trans acetylase, EC 2.3.1.31
   Acetyl-CoA + L-Homoserine <-> CoA + O Acetyl L homoserine  (cytosol)
   Genes: WP_027705439.1 and WP_051523901.1

2. Metb1, EC 2.5.1.48
   L-Cysteine + O Acetyl L homoserine -> Acetate + L-Cystathionine + H+  (cytosol)

3. Cystathionine g lyase, EC 4.4.1.1
   L-Cystathionine + H2O -> 2-Oxobutanoate + L-Cysteine + Ammonium  (cytosol)
   Genes: WP_027705213.1

4. Cystathionine b-lyase, EC 4.4.1.8
   L-Cystathionine + H2O -> L-Homocysteine + Ammonium + Pyruvate  (cytosol)
   Genes: WP_027705295.1

5. Adenosylhomocysteinase, EC 3.3.1.1
   S-Adenosyl-L-homocysteine + H2O <-> Adenosine + L-Homocysteine  (cytosol)

6. Homocysteine S-methyltransferase, EC 2.1.1.10
   S-Adenosyl-L-methionine + L-Homocysteine -> S-Adenosyl-L-homocysteine + H+ + L-Methionine  (cytosol)
   Genes: WP_027705413.1

7. S-adenosylhomocysteine nucleosidase, EC 3.2.2.9
   S-Adenosyl-L-homocysteine + H2O -> Adenine + S-Ribosyl-L-homocysteine  (cytosol)
   Genes: WP_051523610.1 or WP_051524197.1

8. S-ribosylhomocysteine cleavage enzyme, EC 4.4.1.21
   S-Ribosyl-L-homocysteine -> 4,5-dihydroxy-2,3-pentanedione + L-Homocysteine  (cytosol)
   Genes: WP_027706138.1

9. 4,5-dihydroxy-2,3-pentanedione cyclization (spontaneous)
   4,5-dihydroxy-2,3-pentanedione -> (2R,4S)-2-methyl-2,4-dihydroxydihydrofuran-3-one  (cytosol)
   Genes: none (spontaneous)

10. (2R,4S)-2-methyl-2,3,3,4-tetrahydroxytetrahydrofuran synthesis (spontaneous)
   H2O + (2R,4S)-2-methyl-2,4-dihydroxydihydrofuran-3-one -> (2R,4S)-2-methyl-2,3,3,4-tetrahydroxytetrahydrofuran  (cytosol)
   Genes: none (spontaneous)

11. Homocysteine Methyltransferase, EC 2.1.1.10
   L-Homocysteine + S-Methyl-L-methionine -> H+ + 2 L-Methionine  (cytosol)
   Genes: WP_027705413.1

12. Methionine adenosyltransferase, EC 2.5.1.6
   ATP + H2O + L-Methionine -> S-Adenosyl-L-methionine + Phosphate + Diphosphate  (cytosol)
   Genes: WP_027704291.1

13. Methionine oxidation (spontaneous)
   Hydrogen peroxide + L-Methionine -> H2O + L-Methionine Sulfoxide  (cytosol)
   Genes: none (spontaneous)

14. L-methionine-S-oxide reductase, EC 1.8.4.14
   L-Methionine Sulfoxide + Reduced thioredoxin -> H2O + L-Methionine + Oxidized thioredoxin  (cytosol)
   Genes: WP_027705096.1 and WP_027705787.1

15. Methionine oxidation 2 (spontaneous)
   Hydrogen peroxide + L-Methionine -> H2O + L-methionine-R-sulfoxide  (cytosol)
   Genes: none (spontaneous)

16. L-methionine-R-sulfoxide reductase, EC 1.8.4.14
   L-methionine-R-sulfoxide + Reduced thioredoxin -> H2O + L-Methionine + Oxidized thioredoxin  (cytosol)
   Genes: WP_027704919.1 and WP_027705096.1

17. Methionine synthase, EC 2.1.1.13
   5-Methyltetrahydrofolate + L-Homocysteine -> H+ + L-Methionine + 5,6,7,8-Tetrahydrofolate  (cytosol)
   Genes: WP_027705259.1 or WP_027705509.1

18. METS, EC 2.1.1.13
   5-Methyltetrahydrofolate + L-Homocysteine -> L-Methionine + 5,6,7,8-Tetrahydrofolate  (cytosol)
   Genes: WP_027705259.1

Genes: WP_051523610.1, WP_051524197.1, WP_027705213.1, WP_027705295.1, WP_027705413.1, WP_027705439.1, WP_051523901.1, WP_027704291.1, WP_027705259.1, WP_027705509.1, WP_027705096.1, WP_027705787.1, WP_027704919.1, WP_027706138.1